Alanine, aspartate and glutamate metabolism - Plasmodium adleri
KEGG pathway plag00250
Organism: Plasmodium adleri (Eukaryotes > Protists > Alveolates > Apicomplexans)
The steps and any description are KEGG's general ones. This genome's genes are matched to them by orthology.
Class: Metabolism > Amino acid metabolism

[Reactions]
- L-Glutamate <=> Ammonia + 2-Oxoglutarate. L-Glutamate + NAD+ + H2O <=> 2-Oxoglutarate + Ammonia + NADH + H+ (R00243, EC 1.4.1.2). Catalysed by glutamate dehydrogenase: PADL01_0801400 (39741236).
- L-Glutamine + 2-Oxoglutarate => L-Glutamate. 2 L-Glutamate + NAD+ <=> L-Glutamine + 2-Oxoglutarate + NADH + H+ (R00093, EC 1.4.1.14). Catalysed by glutamate synthase (NADH): PADL01_1435300 (39744291).
- L-Glutamate <=> Ammonia + 2-Oxoglutarate. L-Glutamate + NADP+ + H2O <=> 2-Oxoglutarate + Ammonia + NADPH + H+ (R00248, EC 1.4.1.4). Catalysed by glutamate dehydrogenase (NADP+): PADL01_1416200 (39744103), PADL01_1430700 (39744245).
- L-Glutamate => L-Glutamine. ATP + L-Glutamate + Ammonia <=> ADP + Orthophosphate + L-Glutamine (R00253, EC 6.3.1.2). Catalysed by glutamine synthetase: PADL01_0921600 (39741746).
- L-Glutamine => D-Glucosamine 6-phosphate. L-Glutamine + D-Fructose 6-phosphate <=> L-Glutamate + D-Glucosamine 6-phosphate (R00768, EC 2.6.1.16). Catalysed by glutamine---fructose-6-phosphate transaminase (isomerizing): PADL01_1023600 (39742114).
- L-Aspartate <=> Oxaloacetate. L-Aspartate + 2-Oxoglutarate <=> Oxaloacetate + L-Glutamate (R00355, EC 2.6.1.1). Catalysed by aspartate aminotransferase, mitochondrial: PADL01_0203300 (39739709).
- L-Aspartate <=> L-Asparagine. ATP + L-Aspartate + L-Glutamine + H2O <=> AMP + Diphosphate + L-Asparagine + L-Glutamate (R00578, EC 6.3.5.4). Catalysed by asparagine synthase (glutamine-hydrolysing): PADL01_0308300 (39739942).
- L-Aspartate => N6-(1,2-Dicarboxyethyl)-AMP. GTP + IMP + L-Aspartate <=> GDP + Orthophosphate + N6-(1,2-Dicarboxyethyl)-AMP (R01135, EC 6.3.4.4). Catalysed by adenylosuccinate synthase: PADL01_1353600 (39743782).
- N6-(1,2-Dicarboxyethyl)-AMP => Fumarate. N6-(1,2-Dicarboxyethyl)-AMP <=> Fumarate + AMP (R01083, EC 4.3.2.2). Catalysed by adenylosuccinate lyase: PADL01_0205400 (39739730).
- L-Aspartate => N-Carbamoyl-L-aspartate. Carbamoyl phosphate + L-Aspartate <=> Orthophosphate + N-Carbamoyl-L-aspartate (R01397, EC 2.1.3.2). Catalysed by aspartate carbamoyltransferase catalytic subunit: PADL01_1343900 (39743685).
